Organism: Baekduia soli. Proteins placed by automatic annotation (unreviewed entries).

Member: D-alanine--D-alanine ligase (EC 6.3.2.4). Genes: ddl (FSW04_03915, A0A5B8U1D1)
  2 D-alanine + ATP = D-alanyl-D-alanine + ADP + phosphate + H(+) [RHEA:11224]
Member: UDP-N-acetylmuramate dehydrogenase (EC 1.3.1.98). Genes: murB (FSW04_05560, A0A5B8U266)
  UDP-N-acetyl-alpha-D-muramate + NADP(+) = UDP-N-acetyl-3-O-(1-carboxyvinyl)-alpha-D-glucosamine + NADPH + H(+) [RHEA:12248]
Member: glutamate racemase (EC 5.1.1.3). Genes: murI (FSW04_21830, A0A5B8U9U2)
  L-glutamate = D-glutamate [RHEA:12813]
Member: UDP-N-acetylglucosamine 1-carboxyvinyltransferase (EC 2.5.1.7). Genes: murA (FSW04_17305, A0A5B8U8A4)
  phosphoenolpyruvate + UDP-N-acetyl-alpha-D-glucosamine = UDP-N-acetyl-3-O-(1-carboxyvinyl)-alpha-D-glucosamine + phosphate [RHEA:18681]
Member: UDP-N-acetylmuramoyl-L-alanyl-D-glutamate--2,6-diaminopimelate ligase (EC 6.3.2.13). Genes: murE (FSW04_14150, A0A5B8U6P0)
  UDP-N-acetyl-alpha-D-muramoyl-L-alanyl-D-glutamate + meso-2,6-diaminopimelate + ATP = UDP-N-acetyl-alpha-D-muramoyl-L-alanyl-gamma-D-glutamyl-meso-2,6-diaminopimelate + ADP + phosphate + H(+) [RHEA:23676]
Member: UDP-N-acetylmuramoyl-tripeptide--D-alanyl-D-alanine ligase (EC 6.3.2.10). Genes: murF (FSW04_14155, A0A5B8U7E7)
  D-alanyl-D-alanine + UDP-N-acetyl-alpha-D-muramoyl-L-alanyl-gamma-D-glutamyl-meso-2,6-diaminopimelate + ATP = UDP-N-acetyl-alpha-D-muramoyl-L-alanyl-gamma-D-glutamyl-meso-2,6-diaminopimeloyl-D-alanyl-D-alanine + ADP + phosphate + H(+) [RHEA:28374]
Member: phospho-N-acetylmuramoyl-pentapeptide-transferase (EC 2.7.8.13). Genes: mraY (FSW04_14160, A0A5B8U686)
  UDP-N-acetyl-alpha-D-muramoyl-L-alanyl-gamma-D-glutamyl-meso-2,6-diaminopimeloyl-D-alanyl-D-alanine + di-trans,octa-cis-undecaprenyl phosphate = di-trans,octa-cis-undecaprenyl diphospho-N-acetyl-alpha-D-muramoyl-L-alanyl-D-glutamyl-meso-2,6-diaminopimeloyl-D-alanyl-D-alanine + UMP [RHEA:28386]
Member: undecaprenyldiphospho-muramoylpentapeptide beta-N-acetylglucosaminyltransferase (EC 2.4.1.227). Genes: murG (FSW04_14175, A0A5B8U687)
  di-trans,octa-cis-undecaprenyl diphospho-N-acetyl-alpha-D-muramoyl-L-alanyl-D-glutamyl-meso-2,6-diaminopimeloyl-D-alanyl-D-alanine + UDP-N-acetyl-alpha-D-glucosamine = di-trans,octa-cis-undecaprenyl diphospho-[N-acetyl-alpha-D-glucosaminyl-(1->4)]-N-acetyl-alpha-D-muramoyl-L-alanyl-D-glutamyl-meso-2,6-diaminopimeloyl-D-alanyl-D-alanine + UDP + H(+) [RHEA:31227]
Member: lipid II isoglutaminyl synthase (glutamine-hydrolyzing) (EC 6.3.5.13); glutaminase (EC 3.5.1.2). Genes: gatD (FSW04_16375, A0A5B8UCP8)
  beta-D-GlcNAc-(1->4)-Mur2Ac(oyl-L-Ala-gamma-D-Glu-L-Lys-D-Ala-D-Ala)-di-trans,octa-cis-undecaprenyl diphosphate + L-glutamine + ATP + H2O = beta-D-GlcNAc-(1->4)-Mur2Ac(oyl-L-Ala-D-isoglutaminyl-L-Lys-D-Ala-D-Ala)-di-trans,octa-cis-undecaprenyl diphosphate + L-glutamate + ADP + phosphate + H(+) [RHEA:57928]
  L-glutamine + H2O = L-glutamate + NH4(+) [RHEA:15889]
Member: lipid II isoglutaminyl synthase (glutamine-hydrolyzing) (EC 6.3.5.13). Genes: murT (FSW04_16385, A0A5B8U7B6)
  beta-D-GlcNAc-(1->4)-Mur2Ac(oyl-L-Ala-gamma-D-Glu-L-Lys-D-Ala-D-Ala)-di-trans,octa-cis-undecaprenyl diphosphate + L-glutamine + ATP + H2O = beta-D-GlcNAc-(1->4)-Mur2Ac(oyl-L-Ala-D-isoglutaminyl-L-Lys-D-Ala-D-Ala)-di-trans,octa-cis-undecaprenyl diphosphate + L-glutamate + ADP + phosphate + H(+) [RHEA:57928]
  beta-D-GlcNAc-(1->4)-Mur2Ac(oyl-L-Ala-gamma-D-Glu-L-Lys-D-Ala-D-Ala)-di-trans,octa-cis-undecaprenyl diphosphate + ATP = beta-D-GlcNAc-(1->4)-Mur2Ac(oyl-L-Ala-gamma-D-O-P-Glu-L-Lys-D-Ala-D-Ala)-di-trans,octa-cis-undecaprenyl diphosphate + ADP [RHEA:59488]
  beta-D-GlcNAc-(1->4)-Mur2Ac(oyl-L-Ala-gamma-D-O-P-Glu-L-Lys-D-Ala-D-Ala)-di-trans,octa-cis-undecaprenyl diphosphate + NH4(+) = beta-D-GlcNAc-(1->4)-Mur2Ac(oyl-L-Ala-D-isoglutaminyl-L-Lys-D-Ala-D-Ala)-di-trans,octa-cis-undecaprenyl diphosphate + phosphate + H(+) [RHEA:57932]
Other members. Genes: FSW04_02510 (A0A5B8U0K7), FSW04_03360 (A0A5B8U1L9), FSW04_10355 (A0A5B8U5K8), murD (FSW04_14165, A0A5B8U684), FSW04_14675 (A0A5B8U6X9), murJ (FSW04_20085, A0A5B8U9H8), FSW04_21795 (A0A5B8UA80), FSW04_22265 (A0A5B8UAG2)

Pathway: peptidoglycan biosynthesis (cell wall biogenesis) in Baekduia soli.
